One subsystem of Gut microbiome atlas model msp_0009, a genome-scale metabolic model of [Clostridium] bolteae (metagenomic species pangenome msp_0009): 18 reactions.
The model file names no subsystems; reactions are grouped by the subsystem or pathway that their identifiers have in BiGG, VMH, KEGG or MetaCyc, so a group may be only a fragment of its pathway.

1. L-Tyrosine:tRNA(Tyr) ligase (AMP-forming), EC 6.1.1.1
   ATP + H+ + L-Tyrosine + tRNA(Tyr) -> PPi + AMP + L-Tyrosyl-tRNA(Tyr)  (cytosol)

2. L-Alanine:tRNA(Ala) ligase (AMP-forming), EC 6.1.1.7
   ATP + L-Alanine + H+ + tRNA(Ala) -> PPi + AMP + L-Alanyl-tRNA  (cytosol)

3. L-Arginine:tRNA(Arg) ligase (AMP-forming), EC 6.1.1.19
   ATP + L-Arginine + H+ + tRNA(Arg) -> PPi + AMP + L-Arginyl-tRNA  (cytosol)

4. L-Asparagine:tRNA(Asn) ligase (AMP-forming), EC 6.1.1.22
   ATP + H+ + L-Asparagine + tRNA(Asn) -> PPi + AMP + Asn-tRNA(Asn)  (cytosol)

5. L-Cysteine:tRNA(Cys) ligase (AMP-forming), EC 6.1.1.16
   ATP + H+ + L-Cysteine + tRNA(Cys) -> PPi + AMP + L-Cysteinyl-tRNA(Cys)  (cytosol)

6. L-Glutamine:tRNA(Gln) ligase (AMP-forming), EC 6.1.1.18
   ATP + L-Glutamine + H+ + tRNA(Gln) -> PPi + AMP + Gln-tRNA(Gln)  (cytosol)

7. Glycine:tRNA(Gly) ligase (AMP-forming), EC 6.1.1.14
   ATP + Glycine + H+ + tRNA(Gly) -> PPi + AMP + Glycyl-tRNA(Gly)  (cytosol)

8. L-Histidine:tRNA(His) ligase (AMP-forming), EC 6.1.1.21
   ATP + H+ + L-Histidine + tRNA(His) -> PPi + AMP + L-Histidyl-tRNA(His)  (cytosol)

9. L-Isoleucine:tRNA(Ile) ligase (AMP-forming), EC 6.1.1.5
   ATP + H+ + L-Isoleucine + tRNA(Ile) -> PPi + AMP + L-Isoleucyl-tRNA(Ile)  (cytosol)

10. L-Leucine:tRNA(Leu) ligase (AMP-forming), EC 6.1.1.4
   ATP + H+ + L-Leucine + tRNA(Leu) -> PPi + AMP + L-Leucyl-tRNA  (cytosol)

11. L-Methionine:tRNAMet ligase (AMP-forming), EC 6.1.1.10
   ATP + L-Methionine + H+ + tRNA(Met) -> PPi + AMP + L-Methionyl-tRNA  (cytosol)

12. L-Phenylalanine:tRNA(Ala) ligase (AMP-forming), EC 6.1.1.20
   ATP + L-Phenylalanine + H+ + tRNA(Phe) -> PPi + AMP + L-Phenylalanyl-tRNA(Phe)  (cytosol)

13. L-Proline:tRNA(Pro) ligase (AMP-forming), EC 6.1.1.15
   ATP + H+ + L-Proline + tRNA(Pro) -> PPi + AMP + L-Prolyl-tRNA(Pro)  (cytosol)

14. L-Serine:tRNA(Ser) ligase (AMP-forming), EC 6.1.1.11
   ATP + L-Serine + tRNA(Ser) -> PPi + AMP + L-Seryl-tRNA(Ser)  (cytosol)

15. L-Threonine:tRNA(Thr) ligase (AMP-forming), EC 6.1.1.3
   ATP + L-Threonine + tRNA(Thr) -> PPi + AMP + L-Threonyl-tRNA(Thr)  (cytosol)

16. L-Tryptophan -tRNA(Trp) ligase (AMP-forming), EC 6.1.1.2
   ATP + L-Tryptophan + H+ + tRNA(Trp) -> PPi + AMP + L-Tryptophanyl-tRNA(Trp)  (cytosol)

17. L-Valine:tRNAVal ligase (AMP-forming), EC 6.1.1.9
   ATP + H+ + L-Valine + tRNA(Val) -> PPi + AMP + L-Valyl-tRNA(Val)  (cytosol)

18. L-Aspartate:tRNA(Asp) ligase (AMP-forming), EC 6.1.1.12, 6.1.1.23
   ATP + L-Aspartate + H+ + tRNA(Asp) -> PPi + AMP + L-Aspartyl-tRNA(Asp)  (cytosol)

Subsystem: Aminoacyl-tRNA biosynthesis